EMBL GEMs Sediminimonas qiaohouensis DSM 21189: Glycolysis / Gluconeogenesis
Organism: Sediminimonas qiaohouensis DSM 21189
15 reactions and 18 genes.
The model file names no subsystems; reactions are grouped by the subsystem or pathway that their identifiers have in BiGG, VMH, KEGG or MetaCyc, so a group may be only a fragment of its pathway.

1. Enolase (ENO), EC 4.2.1.11
   D-Glycerate 2-phosphate <-> H2O + Phosphoenolpyruvate  (cytosol)
   Genes: WP_026756796.1

2. Pyruvate kinase (PYK), EC 2.7.1.40
   ADP + H+ + Phosphoenolpyruvate -> ATP + Pyruvate  (cytosol)
   Genes: WP_026756154.1 or WP_026757129.1

3. Fructose-bisphosphate aldolase (FBA), EC 4.1.2.13
   D-Fructose 1,6-bisphosphate <-> Dihydroxyacetone phosphate + Glyceraldehyde 3-phosphate  (cytosol)
   Genes: WP_026757433.1 or WP_026758483.1

4. Triose-phosphate isomerase (TPI), EC 5.3.1.1
   Dihydroxyacetone phosphate <-> Glyceraldehyde 3-phosphate  (cytosol)
   Genes: WP_026757432.1 or WP_026757615.1

5. Glyceraldehyde-3-phosphate dehydrogenase (GAPD), EC 1.2.1.59
   Glyceraldehyde 3-phosphate + NAD+ + Phosphate <-> 3-Phospho-D-glyceroyl phosphate + H+ + NADH  (cytosol)
   Genes: WP_026756307.1 or WP_026756572.1

6. Glyceraldehyde-3-phosphate dehydrogenase (NAD(P)+) (phosphorylating) (GAPDi_nadp), EC 1.2.1.59
   3-Phospho-D-glyceroyl phosphate + H+ + NADPH -> Glyceraldehyde 3-phosphate + NADP+ + Phosphate  (cytosol)
   Genes: WP_026756572.1 or WP_026758968.1

7. Phosphoglycerate kinase (PGK), EC 2.7.2.3
   3-Phospho-D-glycerate + ATP <-> 3-Phospho-D-glyceroyl phosphate + ADP  (cytosol)
   Genes: WP_026757432.1

8. Fructose-bisphosphatase (FBP), EC 3.1.3.11
   D-Fructose 1,6-bisphosphate + H2O -> D-Fructose 6-phosphate + Phosphate  (cytosol)
   Genes: WP_026756839.1 or WP_051203107.1

9. Glucose-6-phosphate isomerase (PGI), EC 5.3.1.9
   D-Glucose 6-phosphate <-> D-Fructose 6-phosphate  (cytosol)
   Genes: WP_037373819.1

10. Glycine-cleavage complex (GCCc), EC 1.8.1.4
   NAD+ + Dihydrolipolprotein -> H+ + NADH + Lipoylprotein  (cytosol)
   Genes: WP_026757033.1

11. PEPCK re (PEPCK_re), EC 4.1.1.32
   GTP + Oxaloacetate -> CO2 + GDP + Phosphoenolpyruvate  (cytosol)
   Genes: WP_026758187.1

12. Phosphoglycerate mutase (PGM), EC 5.4.2.12
   D-Glycerate 2-phosphate <-> 3-Phospho-D-glycerate  (cytosol)
   Genes: WP_026757920.1 or WP_026758662.1

13. Glycogen phosphorylase (GLCP)
   Glycogen + Phosphate -> D-Glucose 1-phosphate  (cytosol)

14. Glucose-1-phosphate adenylyltransferase (GLGC), EC 2.7.7.27
   ATP + D-Glucose 1-phosphate + H+ -> ADPglucose + Diphosphate  (cytosol)
   Genes: WP_026758057.1

15. Glycogen synthase (ADPGlc) (GLCS1), EC 2.4.1.21
   ADPglucose -> ADP + Glycogen + H+  (cytosol)